L-asparagine biosynthesis in Pusillibacter faecalis

Class: Amino-acid biosynthesis. Proteins placed by automatic annotation (unreviewed entries).

Sub-pathway: L-asparagine from L-aspartate (ammonia route)
Step 1 of 1: aspartate--ammonia ligase (EC 6.3.1.1). Genes: asnA (MM59RIKEN_33520, A0A830QSF8)
  L-aspartate + NH4(+) + ATP = L-asparagine + AMP + diphosphate + H(+) [RHEA:11372]
